Oxidative phosphorylation - Chlamydia felis Fe/C-56
KEGG pathway cfe00190
Organism: Chlamydia felis Fe/C-56 (Prokaryotes > Bacteria > Chlamydiota > Chlamydia)
Derived from the reference map by orthology, which does not show that the pathway is active here.
Class: Metabolism > Energy metabolism

Reactions
- Succinate + Quinone => Fumarate + Hydroquinone. Quinone + Succinate <=> Hydroquinone + Fumarate (R02164, EC 1.3.5.1). Catalysed by succinate dehydrogenase flavoprotein subunit: sdhA (CF0045); succinate dehydrogenase iron-sulfur subunit: sdhB (CF0046); succinate dehydrogenase cytochrome b subunit: sdhC (CF0044).

Other genes on the map
- cydA (CF0341): cytochrome D ubiquinol oxidase subunit I [K00425; EC 7.1.1.7]
- cydB (CF0342): cytochrome D oxidase subunit II [K00426; EC 7.1.1.7]
- atpA (CF0327): V-type ATP synthase alpha chain [K02117; EC 7.1.2.2, 7.2.2.1]
- atpB (CF0328): V-type ATP synthase beta chain [K02118]
- atpD (CF0329): V-type ATP synthase subunit D [K02120]
- atpE (CF0325): V-type ATP synthase subunit E [K02121]
- atpI (CF0330): V-type ATP synthase subunit I [K02123]
- atpK (CF0331): V-type ATP synthase subunit K [K02124]
- ppa (CF0165): inorganic pyrophosphatase [K01507; EC 3.6.1.1]
